RNA processing > RNA export > TREX/THO ribonucleoparticle (RNP) trafficking complex > THO subcomplex > component THOC6
Marchantia polymorpha, MapMan bin assignment (MapMan store resource 538)

Identifier: 16.3.2.1.5
Parent bin: RNA processing > RNA export > TREX/THO ribonucleoparticle (RNP) trafficking complex > THO subcomplex

Genes assigned to this bin (1):
- mapoly0100s0025
